Purine and Pyrimidine Biosynthesis in Apibacter mensalis R 53146
Subsystem of EMBL GEMs Apibacter mensalis R 53146, a genome-scale metabolic model of Apibacter mensalis R 53146. It holds 18 reactions and 11 genes.
The model file names no subsystems; reactions are grouped by the subsystem or pathway that their identifiers have in BiGG, VMH, KEGG or MetaCyc, so a group may be only a fragment of its pathway.

1. Adenylosuccinate synthase (ADSS), EC 6.3.4.4
   L-Aspartate + GTP + IMP -> N6-(1,2-Dicarboxyethyl)-AMP + GDP + 2 H+ + Phosphate  (cytosol)
   Genes: WP_055425883.1

2. Adenylsuccinate lyase (ADSL1r), EC 4.3.2.2
   N6-(1,2-Dicarboxyethyl)-AMP <-> AMP + Fumarate  (cytosol)
   Genes: WP_055424800.1

3. Adenylosuccinate lyase (ADSL2r), EC 4.3.2.2
   (S)-2-[5-Amino-1-(5-phospho-D-ribosyl)imidazole-4-carboxamido]succinate <-> 5-Amino-1-(5-Phospho-D-ribosyl)imidazole-4-carboxamide + Fumarate  (cytosol)
   Genes: WP_055424800.1

4. Phosphoribosylaminoimidazolecarboxamide formyltransferase (AICART), EC 2.1.2.3
   10-Formyltetrahydrofolate + 5-Amino-1-(5-Phospho-D-ribosyl)imidazole-4-carboxamide <-> 5-Formamido-1-(5-phospho-D-ribosyl)imidazole-4-carboxamide + 5,6,7,8-Tetrahydrofolate  (cytosol)
   Genes: WP_055424874.1

5. IMP cyclohydrolase (IMPC), EC 3.5.4.10
   H2O + IMP <-> 5-Formamido-1-(5-phospho-D-ribosyl)imidazole-4-carboxamide  (cytosol)
   Genes: WP_055424874.1

6. Phosphoribosylglycinamide formyltransferase (GARFT), EC 2.1.2.2
   10-Formyltetrahydrofolate + N1-(5-Phospho-D-ribosyl)glycinamide <-> N2-Formyl-N1-(5-phospho-D-ribosyl)glycinamide + H+ + 5,6,7,8-Tetrahydrofolate  (cytosol)
   Genes: WP_082435416.1

7. Fumarate dependent DHORD (DHORDfum), EC 1.3.98.1
   (S)-Dihydroorotate + Fumarate -> Orotate + Succinate  (cytosol)
   Genes: WP_055425865.1

8. Orotate phosphoribosyltransferase (ORPT), EC 2.4.2.10
   Orotidine 5'-phosphate + Diphosphate <-> Orotate + 5-Phospho-alpha-D-ribose 1-diphosphate  (cytosol)
   Genes: WP_055425464.1

9. Aminoimidazole riboside kinase (AIRSK)
   ATP + Aminoimidazole-riboside -> ADP + 5-amino-1-(5-phospho-D-ribosyl)imidazole + H+  (cytosol)

10. Aspartate carbamoyltransferase (ASPCT), EC 2.1.3.2
   L-Aspartate + Carbamoyl phosphate -> N-Carbamoyl-L-aspartate + H+ + Phosphate  (cytosol)
   Genes: WP_055424994.1

11. Dihydroorotase (DHORTS), EC 3.5.2.3
   (S)-Dihydroorotate + H2O <-> N-Carbamoyl-L-aspartate + H+  (cytosol)
   Genes: WP_055424539.1

12. CTP synthase (glutamine) (CTPS2), EC 6.3.4.2
   ATP + L-Glutamine + H2O + UTP -> ADP + CTP + L-Glutamate + 2 H+ + Phosphate  (cytosol)
   Genes: WP_055425704.1

13. Dihydoorotic acid dehydrogenase  irreversible (DHORDi), EC 1.3.99.11
   (S)-Dihydroorotate + O2 -> Hydrogen peroxide + Orotate  (cytosol)
   Genes: WP_055425865.1

14. IMP dehydrogenase (IMPD), EC 1.1.1.205
   H2O + IMP + NAD+ -> H+ + NADH + Xanthosine 5'-phosphate  (cytosol)
   Genes: WP_055425617.1

15. GMP synthase (GMPS), EC 6.3.5.2
   ATP + Ammonium + Xanthosine 5'-phosphate -> AMP + GMP + 2 H+ + Diphosphate  (cytosol)
   Genes: WP_055424856.1

16. GMP synthase (GMPS2), EC 6.3.5.2
   ATP + L-Glutamine + H2O + Xanthosine 5'-phosphate -> AMP + L-Glutamate + GMP + 2 H+ + Diphosphate  (cytosol)
   Genes: WP_055424856.1

17. Orotidine-5'-phosphate decarboxylase (OMPDC), EC 4.1.1.23
   H+ + Orotidine 5'-phosphate -> CO2 + UMP  (cytosol)
   Genes: WP_055425464.1

18. Phosphoribosylaminoimidazolesuccinocarboxamide synthase (PRASCSi), EC 6.3.2.6
   5-amino-1-(5-phospho-D-ribosyl)imidazole-4-carboxylate + L-Aspartate + ATP -> (S)-2-[5-Amino-1-(5-phospho-D-ribosyl)imidazole-4-carboxamido]succinate + ADP + H+ + Phosphate  (cytosol)

Genes: WP_055424800.1, WP_055425883.1, WP_055424874.1, WP_055424994.1, WP_055425704.1, WP_055425865.1, WP_055424539.1, WP_082435416.1, WP_055424856.1, WP_055425617.1, WP_055425464.1